UMP biosynthesis via salvage pathway in Leyella stercorea

Class: Pyrimidine metabolism. Proteins placed by automatic annotation (unreviewed entries).

Sub-pathway: UMP from uridine
Step 1 of 1: uridine/cytidine kinase (EC 2.7.1.48). Genes: udk (DW060_07905, A0A415GL41)
  cytidine + ATP = CMP + ADP + H(+) [RHEA:24674]
  uridine + ATP = UMP + ADP + H(+) [RHEA:16825]
